Prolactin signaling pathway - Bos indicus (zebu cattle)
KEGG pathway biu04917
Organism: Bos indicus (zebu cattle) (Eukaryotes > Animals > Mammals > Artiodactyla)
Derived from the reference map by orthology, which does not show that the pathway is active here.
Class: Organismal Systems > Endocrine system

Prolactin (PRL) is a polypeptide hormone known to be involved in a wide range of biological functions including osmoregulation, lactation, reproduction, growth and development, endocrinology and metabolism, brain and behavior, and immunomodulation. PRL mediates its action through PRLR, a transmembrane protein of the hematopoietin cytokine receptor superfamily. At the protein level, the long PRLR isoform (long-R) and several short PRLR isoforms (short-R) have been detected. Acting through the long-R, PRL activates many signaling cascades including Jak2/Stat, the major cascade, Src kinase, phosphatidylinositol-3-kinase (PI3K)/AKT, and mitogen-activated protein kinase (MAPK) pathways. PRL cannot activate Jak2/Stat5 through the short-R, but can activate pathways including MAPK and PI3K pathways.

Interactions and regulation (reference wiring, genes placed by orthology)
Key: -> activation, -| inhibition, => induced expression, =| repressed expression, --- binding, -+- dissociation, ..> indirect effect, -/- lost interaction, ... state change.
109576744 [PRL] group (109576744 [PRL], 109576772 [PRL], 109576773 [PRL], 109576787 [PRL], 109576792 [PRL], 109576814 [PRL], 109577296 [PRL], 109577452 [PRL], 109577453 [PRL]) -> PRLR
PRLR -> JAK2
JAK2 -> SHC1 group (SHC1, SHC2, SHC3, SHC4)
SHC1 group -> SRC; GRB2
SRC -> PIK3CA group (PIK3CA, PIK3CB, PIK3CD, PIK3R3, PIK3R2, PIK3R1)
PIK3CA group -> Phosphatidylinositol-3,4,5-trisphosphate
Phosphatidylinositol-3,4,5-trisphosphate -> AKT3/AKT2
AKT3/AKT2 -| FOXO3 (phosphorylation)
FOXO3 => GALT
GRB2 -> SOS2/SOS1
SOS2/SOS1 -> KRAS/NRAS/109560940 [HRAS]
KRAS/NRAS/109560940 [HRAS] -> RAF1; MAPK8/MAPK10/MAPK9
MAPK8/MAPK10/MAPK9 -> MAPK14/MAPK13
MAPK14/MAPK13 -> MAPK1/MAPK3
MAPK1/MAPK3 -> FOS (indirect effect)
FOS => CCND1
RAF1 -> MAP2K1/MAP2K2 (phosphorylation)
RAF1 -> PIK3CA group
RAF1 -> Phosphatidylinositol-3,4,5-trisphosphate
MAP2K1/MAP2K2 -> MAPK1/MAPK3 (phosphorylation)
JAK2 -> STAT1 group (STAT1, STAT3, STAT5B, 109574089 [STAT5A])
STAT1 group => CCND1; CISH; TNFSF11; ELF5; CSN2; LHCGR; ESR2; IRF1; TH; PRLR; SLC2A2; GCK; CCND2; INS
CISH -| PRLR
SOCS1 group (SOCS1, SOCS2, SOCS3, SOCS4, SOCS5, SOCS7, SOCS6) -| JAK2; STAT1 group
TNFSF11 -> TNFRSF11A
TNFRSF11A -> NFKB1/RELA (indirect effect)
NFKB1/RELA => CCND1
CGA/109571973 [LHB]/109573026 [LHB] -> LHCGR
LHCGR -> CYP17A1/109553214 [CYP17A] (indirect effect)

Genes
TH (109554672): tyrosine 3-monooxygenase [K00501; EC 1.14.16.2]
109553214: steroid 17-alpha-hydroxylase/17,20 lyase-like [K00512; EC 1.14.14.19, 1.14.14.32]
CYP17A1 (109579081): steroid 17-alpha-hydroxylase/17,20 lyase [K00512; EC 1.14.14.19, 1.14.14.32]
PIK3CA (109557823): LOW QUALITY PROTEIN: phosphatidylinositol 4,5-bisphosphate 3-kinase catalytic subunit alpha isoform [K00922; EC 2.7.1.153]
PIK3CB (109559805): phosphatidylinositol 4,5-bisphosphate 3-kinase catalytic subunit beta isoform [K00922; EC 2.7.1.153]
PIK3CD (109570415): phosphatidylinositol 4,5-bisphosphate 3-kinase catalytic subunit delta isoform [K00922; EC 2.7.1.153]
GALT (109563196): galactose-1-phosphate uridylyltransferase [K00965; EC 2.7.7.12]
NFKB1 (109560296): LOW QUALITY PROTEIN: nuclear factor NF-kappa-B p105 subunit [K02580]
PIK3R3 (109556345): phosphoinositide-3-kinase regulatory subunit alpha/beta/delta [K02649]
PIK3R2 (109561418): phosphatidylinositol 3-kinase regulatory subunit beta [K02649]
PIK3R1 (109574805): LOW QUALITY PROTEIN: phosphatidylinositol 3-kinase regulatory subunit alpha [K02649]
109560940: GTPase HRas-like [K02833]
SOS2 (109564346): son of sevenless homolog 2 [K03099]
SOS1 (109566002): son of sevenless homolog 1 isoform X1 [K03099]
LHCGR (109565541): lutropin-choriogonadotropic hormone receptor [K04248]
GRB2 (109574040): growth factor receptor-bound protein 2 [K04364]
RAF1 (109576053): LOW QUALITY PROTEIN: RAF proto-oncogene serine/threonine-protein kinase [K04366; EC 2.7.11.1]
MAP2K1 (109564697): dual specificity mitogen-activated protein kinase kinase 1 isoform X1 [K04368; EC 2.7.12.2]
MAP2K2 (109561751): dual specificity mitogen-activated protein kinase kinase 2 [K04369; EC 2.7.12.2]
MAPK1 (109570973): mitogen-activated protein kinase 1 [K04371; EC 2.7.11.24]
MAPK3 (109578667): mitogen-activated protein kinase 3 [K04371; EC 2.7.11.24]
FOS (109565363): proto-oncogene c-Fos [K04379]
MAPK8 (109553773): mitogen-activated protein kinase 8 isoform X1 [K04440; EC 2.7.11.24]
MAPK10 (109560650): mitogen-activated protein kinase 10 isoform X1 [K04440; EC 2.7.11.24]
MAPK9 (109561331): mitogen-activated protein kinase 9 isoform X1 [K04440; EC 2.7.11.24]
MAPK14 (109577010): mitogen-activated protein kinase 14 isoform X1 [K04441; EC 2.7.11.24]
MAPK13 (109577419): mitogen-activated protein kinase 13 [K04441; EC 2.7.11.24]
JAK2 (109562906): tyrosine-protein kinase JAK2 isoform X1 [K04447; EC 2.7.10.2]
AKT3 (109570286): RAC-gamma serine/threonine-protein kinase isoform X1 [K04456; EC 2.7.11.1]
AKT2 (109572496): RAC-beta serine/threonine-protein kinase [K04456; EC 2.7.11.1]
CCND1 (109554439): G1/S-specific cyclin-D1 [K04503]
INS (109554336): insulin isoform X1 [K04526]
STAT3 (109573817): signal transducer and activator of transcription 3 isoform X1 [K04692]
SOCS1 (109578851): suppressor of cytokine signaling 1 [K04694]
SOCS2 (109558981): suppressor of cytokine signaling 2 [K04695]
SOCS3 (109574319): suppressor of cytokine signaling 3 [K04696]
SOCS4 (109565183): suppressor of cytokine signaling 4 [K04697]
SOCS5 (109566051): suppressor of cytokine signaling 5 [K04698]
SOCS7 (109573815): suppressor of cytokine signaling 7 isoform X1 [K04699]
SOCS6 (109577635): suppressor of cytokine signaling 6 [K04699]
CISH (109576359): cytokine-inducible SH2-containing protein [K04701]
RELA (109554392): transcription factor p65 [K04735]
PRLR (109574973): prolactin receptor isoform X1 [K05081]
TNFRSF11A (109577693): tumor necrosis factor receptor superfamily member 11A [K05147]
109576744: LOW QUALITY PROTEIN: chorionic somatomammotropin hormone 2-like [K05439]
109576772: placental prolactin-related protein 1 isoform X1 [K05439]
109576773: chorionic somatomammotropin hormone 2 [K05439]
109576787: chorionic somatomammotropin hormone 1 isoform X1 [K05439]
109576792: placental prolactin-related protein 4 [K05439]
109576814: placental prolactin-related protein 3-like [K05439]
109577296: prolactin [K05439]
109577452: placental prolactin-related protein 3-like [K05439]
109577453: LOW QUALITY PROTEIN: placental prolactin-related protein 3-like [K05439]
TNFSF11 (109566677): tumor necrosis factor ligand superfamily member 11 [K05473]
SRC (109567428): proto-oncogene tyrosine-protein kinase Src [K05704; EC 2.7.10.2]
SHC1 (109553931): SHC-transforming protein 1 isoform X1 [K06279]
SLC2A2 (109558192): solute carrier family 2, facilitated glucose transporter member 2 [K07593]
KRAS (109559581): GTPase KRas isoform X1 [K07827]
NRAS (109555890): GTPase NRas [K07828]
109571973: lutropin subunit beta-like [K08521]
109573026: lutropin subunit beta [K08521]
CGA (109563646): glycoprotein hormones alpha chain [K08522]
ESR2 (109565239): estrogen receptor beta [K08551]
FOXO3 (109563845): LOW QUALITY PROTEIN: forkhead box protein O3 [K09408]
IRF1 (109561817): interferon regulatory factor 1 isoform X1 [K09444]
CCND2 (109559745): G1/S-specific cyclin-D2 [K10151]
STAT1 (109568771): signal transducer and activator of transcription 1-alpha/beta [K11220]
109574089: signal transducer and activator of transcription 5A-like [K11223]
STAT5B (109573773): signal transducer and activator of transcription 5B isoform X1 [K11224]
GCK (109557544): glucokinase [K12407; EC 2.7.1.2]
ELF5 (109570019): ETS-related transcription factor Elf-5 [K17101]
CSN2 (109560545): beta-casein [K17107]
SHC2 (109561056): SHC-transforming protein 2 [K17447]
SHC3 (109562580): SHC-transforming protein 3 [K17448]
SHC4 (109565147): SHC-transforming protein 4 [K17449]
